Organism: Apis cerana. Proteins placed by automatic annotation (unreviewed entries).

Member: molybdopterin molybdotransferase (EC 2.10.1.1); molybdopterin adenylyltransferase (EC 2.7.7.75). Genes: ACCB01192.1 (V9IBV2), ACCB01192.2 (V9IE73)
  adenylyl-molybdopterin + molybdate = Mo-molybdopterin + AMP + H(+) [RHEA:35047]
  molybdopterin + ATP + H(+) = adenylyl-molybdopterin + diphosphate [RHEA:31331]
Member: cyclic pyranopterin monophosphate synthase (EC 4.6.1.17); GTP 3',8-cyclase (EC 4.1.99.22). Genes: ACCB00668 (V9IAK8)
  (8S)-3',8-cyclo-7,8-dihydroguanosine 5'-triphosphate = cyclic pyranopterin phosphate + diphosphate [RHEA:49580]
  GTP + AH2 + S-adenosyl-L-methionine = (8S)-3',8-cyclo-7,8-dihydroguanosine 5'-triphosphate + 5'-deoxyadenosine + L-methionine + A + H(+) [RHEA:49576]
Other members. Genes: ACCB09274 (V9IJV8)

Pathway: molybdopterin biosynthesis (cofactor biosynthesis) in Apis cerana.
